A KEGG organism pathway
Organism: Fusobacterium mortiferum (Prokaryotes > Bacteria > Fusobacteriota > Fusobacterium)
Genes are placed on KEGG's reference pathway by orthology. The organism may not use every step.

[Reaction sequence 1 (genes listed for only part of it)]
(1) L-Methionine => S-Adenosyl-L-methionine. Orthophosphate + Diphosphate + S-Adenosyl-L-methionine <=> ATP + L-Methionine + H2O (R00177, EC 2.5.1.6). Catalysed by S-adenosylmethionine synthetase: C4N19_08470, C4N19_13215.
(2) S-Adenosyl-L-methionine => S-Adenosyl-L-homocysteine. S-Adenosyl-L-methionine + DNA cytosine <=> S-Adenosyl-L-homocysteine + 5-Methylcytosine in DNA (R04858, EC 2.1.1.37). Catalysed by DNA (cytosine-5)-methyltransferase 1: C4N19_09805.
(3) S-Adenosyl-L-homocysteine => L-Homocysteine. Reaction R00192. No gene is listed for this step.
(4) L-Serine + L-Homocysteine => L-Cystathionine. Reaction R01290. No gene is listed for this step.

[Further reactions]
- 5'-Methylthioadenosine => 5-Methylthio-D-ribose. 5'-Methylthioadenosine + H2O <=> Adenine + 5-Methylthio-D-ribose (R01401, EC 3.2.2.9). Catalysed by adenosylhomocysteine nucleosidase: C4N19_06810.
- 5-Methylthio-D-ribose => S-Methyl-5-thio-D-ribose 1-phosphate. ATP + 5-Methylthio-D-ribose <=> ADP + S-Methyl-5-thio-D-ribose 1-phosphate (R04143, EC 2.7.1.100). Catalysed by 5-methylthioribose kinase: C4N19_06320.
- 5'-Methylthioadenosine => S-Methyl-5-thio-D-ribose 1-phosphate. 5'-Methylthioadenosine + Orthophosphate <=> Adenine + S-Methyl-5-thio-D-ribose 1-phosphate (R01402, EC 2.4.2.28). Catalysed by purine-nucleoside/S-methyl-5'-thioadenosine phosphorylase / adenosine deaminase: pgeF (C4N19_03660).
- S-Methyl-5-thio-D-ribose 1-phosphate <=> S-Methyl-5-thio-D-ribulose 1-phosphate (R04420, EC 5.3.1.23). Catalysed by methylthioribose-1-phosphate isomerase: C4N19_06315.
- 4-Methylthio-2-oxobutanoic acid => L-Methionine. 4-Methylthio-2-oxobutanoic acid + L-Glutamate <=> L-Methionine + 2-Oxoglutarate (R07396, EC 2.6.1.57). Catalysed by aromatic-amino-acid transaminase: C4N19_08360.
- L-Aspartate => 4-Phospho-L-aspartate. ATP + L-Aspartate <=> ADP + 4-Phospho-L-aspartate (R00480, EC 2.7.2.4). Catalysed by aspartate kinase: C4N19_08245.
- 4-Phospho-L-aspartate => L-Aspartate 4-semialdehyde. L-Aspartate 4-semialdehyde + Orthophosphate + NADP+ <=> 4-Phospho-L-aspartate + NADPH + H+ (R02291, EC 1.2.1.11). Catalysed by aspartate-semialdehyde dehydrogenase: C4N19_08240.
- L-Cystathionine => L-Homocysteine. L-Cystathionine + H2O <=> L-Homocysteine + Ammonia + Pyruvate (R01286, EC 4.4.1.13). Catalysed by cysteine-S-conjugate beta-lyase: C4N19_01940, C4N19_03865, C4N19_07470, C4N19_10460.
- L-Homocysteine => L-Methionine. 5-Methyltetrahydrofolate + L-Homocysteine <=> Tetrahydrofolate + L-Methionine (R00946, EC 2.1.1.13). Catalysed by 5-methyltetrahydrofolate--homocysteine methyltransferase: C4N19_07450.
- S-Adenosyl-L-homocysteine => S-Ribosyl-L-homocysteine. S-Adenosyl-L-homocysteine + H2O <=> S-Ribosyl-L-homocysteine + Adenine (R00194, EC 3.2.2.9). Catalysed by adenosylhomocysteine nucleosidase: C4N19_06810.
- O-Acetyl-L-serine + Hydrogen sulfide => L-Cysteine. O-Acetyl-L-serine + Hydrogen sulfide <=> L-Cysteine + Acetate (R00897, EC 2.5.1.47). Catalysed by cysteine synthase: cysK (C4N19_07680).
- L-Methionine => Methanethiol. L-Methionine + H2O <=> Methanethiol + Ammonia + 2-Oxobutanoate (R00654, EC 4.4.1.11). Catalysed by methionine-gamma-lyase: megL (C4N19_01930), megL (C4N19_04590), megL (C4N19_06325).
- Methanethiol => L-Methionine. O-Acetyl-L-homoserine + Methanethiol <=> L-Methionine + Acetate (R00651, EC 2.5.1.49). Catalysed by O-acetylhomoserine (thiol)-lyase: C4N19_11275.
- 5'-Methylthioadenosine => 5'-S-Methyl-5'-thioinosine. 5'-Methylthioadenosine + H2O <=> 5'-S-Methyl-5'-thioinosine + Ammonia (R09660, EC 3.5.4.31). Catalysed by 5-methylthioadenosine/S-adenosylhomocysteine deaminase: C4N19_05990.
- S-Inosyl-L-homocysteine => S-Adenosyl-L-homocysteine. S-Adenosyl-L-homocysteine + H2O <=> S-Inosyl-L-homocysteine + Ammonia (R00193, EC 3.5.4.28). Catalysed by 5-methylthioadenosine/S-adenosylhomocysteine deaminase: C4N19_05990.
- O-Acetyl-L-homoserine => L-Homocysteine. O-Acetyl-L-homoserine + Hydrogen sulfide <=> L-Homocysteine + Acetate (R01287, EC 2.5.1.49). Catalysed by O-acetylhomoserine (thiol)-lyase: C4N19_11275.
- O-Acetyl-L-homoserine => L-Homocysteine. O-Acetyl-L-homoserine + Thiosulfate + Thioredoxin + H+ <=> L-Homocysteine + Sulfite + Thioredoxin disulfide + Acetate (R02026). Catalysed by O-acetylhomoserine (thiol)-lyase: C4N19_11275.
- 2-Oxobutanoate <=> (S)-2-Aminobutanoate. (S)-2-Aminobutanoate + 2-Oxoglutarate <=> 2-Oxobutanoate + L-Glutamate (R10991, EC 2.6.1.42). Catalysed by branched-chain amino acid aminotransferase: C4N19_11160.
- L-Cysteine <=> Pyruvate. L-Cysteine + H2O <=> Hydrogen sulfide + Pyruvate + Ammonia (R00782, EC 4.4.1.13). Catalysed by cysteine-S-conjugate beta-lyase: C4N19_01940, C4N19_03865, C4N19_07470, C4N19_10460.
- 3-Sulfino-L-alanine => 3-Sulfinylpyruvate. 3-Sulfino-L-alanine + 2-Oxoglutarate <=> 3-Sulfinylpyruvate + L-Glutamate (R02619, EC 2.6.1.1). Catalysed by aspartate aminotransferase: C4N19_10140.
- L-Cysteine <=> Mercaptopyruvate. L-Cysteine + 2-Oxoglutarate <=> Mercaptopyruvate + Glutamate (R00896, EC 2.6.1.1). Catalysed by aspartate aminotransferase: C4N19_10140.
- L-Cysteate <=> 3-Sulfopyruvate. L-Cysteate + 2-Oxoglutarate <=> 3-Sulfopyruvate + L-Glutamate (R02433, EC 2.6.1.1). Catalysed by aspartate aminotransferase: C4N19_10140.
- L-Cystine => Thiocysteine. L-Cystine + H2O <=> Pyruvate + Ammonia + Thiocysteine (R02408, EC 4.4.1.13). Catalysed by cysteine-S-conjugate beta-lyase: C4N19_01940, C4N19_03865, C4N19_07470, C4N19_10460.
- L-Serine => Dehydroalanine. L-Serine <=> Dehydroalanine + H2O (R00590, EC 4.3.1.17). Catalysed by L-serine dehydratase: C4N19_02590, C4N19_02935.
- O-Phospho-L-serine => L-Cysteine. O-Phospho-L-serine + Hydrogen sulfide <=> L-Cysteine + Orthophosphate (R07274, EC 2.5.1.47). Catalysed by cysteine synthase: cysK.

The pathway described above: Cysteine and methionine metabolism - Fusobacterium mortiferum
KEGG pathway fmo00270
Class: Metabolism > Amino acid metabolism
